# Carbohydrate metabolism > plastidial glycolysis

Organism: Magnolia biondii
Source: MapMan bin assignment (PLAZA 5.0)

Carbohydrate metabolism > plastidial glycolysis > ATP-dependent phosphofructokinase (2):
MBI02_g39063_MAGBIO MBI05_g08279_MAGBIO

Carbohydrate metabolism > plastidial glycolysis > fructose-1,6-bisphosphate aldolase (1):
MBI10_g06743_MAGBIO

Carbohydrate metabolism > plastidial glycolysis > triosephosphate isomerase (1):
MBI05_g33716_MAGBIO

Carbohydrate metabolism > plastidial glycolysis > phosphoglycerate mutase (2):
- MBI05_g34461_MAGBIO
- MBI02_g30891_MAGBIO

Carbohydrate metabolism > plastidial glycolysis > enolase (1):
MBI14_g40262_MAGBIO

Carbohydrate metabolism > plastidial glycolysis > pyruvate kinase (9):
MBI11_g26135_MAGBIO, MBI04_g36290_MAGBIO, MBI06_g29319_MAGBIO, MBI16_g05033_MAGBIO, MBI04_g27055_MAGBIO, MBI07_g06319_MAGBIO, MBI04_g38560_MAGBIO, MBI11_g17666_MAGBIO, MBI07_g38646_MAGBIO

Identifier: 3.12
Parent bin: Carbohydrate metabolism
Child terms with annotated genes: Carbohydrate metabolism > plastidial glycolysis > ATP-dependent phosphofructokinase (2); Carbohydrate metabolism > plastidial glycolysis > fructose-1,6-bisphosphate aldolase (1); Carbohydrate metabolism > plastidial glycolysis > triosephosphate isomerase (1); Carbohydrate metabolism > plastidial glycolysis > phosphoglycerate mutase (2); Carbohydrate metabolism > plastidial glycolysis > enolase (1); Carbohydrate metabolism > plastidial glycolysis > pyruvate kinase (9)
